Fatty acid biosynthesis in Ornithinimicrobium pratense

Class: Lipid metabolism. Proteins placed by automatic annotation (unreviewed entries).

Member: beta-ketoacyl-[acyl-carrier-protein] synthase III (EC 2.3.1.180). Genes: fabH (FY030_09150, A0A5J6V9R8)
  malonyl-[ACP] + acetyl-CoA + H(+) = 3-oxobutanoyl-[ACP] + CO2 + CoA [RHEA:12080]
Member: beta-ketoacyl-[acyl-carrier-protein] synthase I (EC 2.3.1.41); beta-ketoacyl-[acyl-carrier-protein] synthase II (EC 2.3.1.179). Genes: fabF (FY030_09160, A0A5J6V506)
  a fatty acyl-[ACP] + malonyl-[ACP] + H(+) = a 3-oxoacyl-[ACP] + holo-[ACP] + CO2 [RHEA:22836]
  (9Z)-hexadecenoyl-[ACP] + malonyl-[ACP] + H(+) = 3-oxo-(11Z)-octadecenoyl-[ACP] + holo-[ACP] + CO2 [RHEA:55040]
Other members. Genes: acpP (FY030_09155, A0A5J6V5G9)
